Pathway: Pentose and glucuronate interconversions - Sphingosinicella microcystinivorans
KEGG pathway smic00040
Organism: Sphingosinicella microcystinivorans (Prokaryotes > Bacteria > Alphaproteobacteria > Sphingosinicella)
Derived from the reference map by orthology, which does not show that the pathway is active here.
Class: Metabolism > Carbohydrate metabolism

Reactions
* UDP-glucose <=> UDP-glucuronate. UDP-glucose + H2O + 2 NAD+ <=> UDP-glucuronate + 2 NADH + 2 H+ (R00286, EC 1.1.1.22). Catalysed by UDPglucose 6-dehydrogenase: SmB9_14510.
* D-Glucose 1-phosphate => UDP-glucose. UTP + D-Glucose 1-phosphate <=> Diphosphate + UDP-glucose (R00289, EC 2.7.7.9). Catalysed by UTP--glucose-1-phosphate uridylyltransferase: SmB9_15150.
* 2,5-Dioxopentanoate => 2-Oxoglutarate. 2,5-Dioxopentanoate + NADP+ + H2O <=> 2-Oxoglutarate + NADPH + H+ (R00264, EC 1.2.1.26). Catalysed by 2,5-dioxopentanoate dehydrogenase: SmB9_33230.
* D-Ribulose 5-phosphate <=> D-Xylulose 5-phosphate (R01529, EC 5.1.3.1). Catalysed by ribulose-phosphate 3-epimerase: SmB9_14000.
